Organism: Peptacetobacter hominis. Proteins placed by automatic annotation (unreviewed entries).

Sub-pathway: L-isoleucine from 2-oxobutanoate
Step 1 of 4: acetolactate synthase (EC 2.2.1.6). Genes: ilvB (EXD82_05130, A0A544QVQ8), ilvN (EXD82_05160, A0A544QVT0)
  2 pyruvate + H(+) = (2S)-2-acetolactate + CO2 [RHEA:25249]
Step 2 of 4: ketol-acid reductoisomerase (NADP(+)) (EC 1.1.1.86); ketol-acid reductoisomerase [NAD(P)(+)] (EC 1.1.1.383). Genes: ilvC (EXD82_05155, A0A544QVR1)
  (2R)-2,3-dihydroxy-3-methylbutanoate + NADP(+) = (2S)-2-acetolactate + NADPH + H(+) [RHEA:22068]
  (2R,3R)-2,3-dihydroxy-3-methylpentanoate + NADP(+) = (S)-2-ethyl-2-hydroxy-3-oxobutanoate + NADPH + H(+) [RHEA:13493]
Step 3 of 4: dihydroxy-acid dehydratase (EC 4.2.1.9). Genes: ilvD (EXD82_05135, A0A544QVR7)
  (2R,3R)-2,3-dihydroxy-3-methylpentanoate = (S)-3-methyl-2-oxopentanoate + H2O [RHEA:27694]
  (2R)-2,3-dihydroxy-3-methylbutanoate = 3-methyl-2-oxobutanoate + H2O [RHEA:24809]

Pathway: L-isoleucine biosynthesis (amino-acid biosynthesis) in Peptacetobacter hominis.
